Viral life cycle - HIV-1 - Mycobacterium shigaense
KEGG pathway mshg03250
Organism: Mycobacterium shigaense (Prokaryotes > Bacteria > Actinomycetota > Mycobacterium)
The steps and any description are KEGG's general ones. This genome's genes are matched to them by orthology.
Class: Genetic Information Processing > Information processing in viruses

Genes
- ppiA (MSG_00014): peptidyl-prolyl cis-trans isomerase A [K03767; EC 5.2.1.8]
